Clusters of the STRING functional association network
Organism: Bacteroides uniformis

Mixed, incl. Protein of unknown function (DUF4099), and Prokaryotic Ubiquitin: CUP59560.1, CUP59587.1, topB_2, CUP59636.1, CUP59657.1, CUP59686.1, CUP59717.1, CUP59744.1, CUP59766.1, CUP59791.1
Mixed, incl. Prokaryotic Ubiquitin, and Prokaryotic E2 family D: CUP59560.1, CUP59686.1, CUP59717.1, CUP59766.1, CUP59791.1
Mixed, incl. Regulation of cell shape, and Penicillin-binding protein, transpeptidase: mrcA, glpE, CUP61594.1, CUP61614.1, ddlB, rluD_2, CUP61712.1, pgaC_2, radC, murF, mraZ, rsmH, CUP65413.1, penA, murE, mraY, murD, ftsW, murG, murC, ftsA, ftsZ, yqeY, ftsX, rseP, nlpD_2, murA, ftsE, murB, mreB, CUQ29709.1, mreD, ftsI, mrdB
Mixed, incl. Domain of unknown function (DUF4122), and Radical SAM superfamily: lagD_1, chuR_1, CUP57785.1, CUP57804.1, CUP57844.1, CUP57870.1
Regulation of cell shape, and Penicillin-binding protein, transpeptidase: mrcA, murF, mraZ, rsmH, CUP65413.1, penA, murE, mraY, murD, ftsW, murG, murC, ftsA, ftsZ, yqeY, ftsX, rseP, nlpD_2, murA, ftsE, murB, mreB, CUQ29709.1, mreD, ftsI, mrdB
Mixed, incl. PcfJ-like protein, and PcfK-like protein: CUP31562.1, CUP31594.1, CUP31625.1, CUP31647.1, CUP31677.1, CUP31697.1, CUP31715.1
Regulation of cell shape, and Penicillin-binding Protein dimerisation domain: murF, mraZ, rsmH, CUP65413.1, penA, murE, mraY, murD, ftsW, murG, murC, ftsA, ftsZ, yqeY, murA, murB, mreB, CUQ29709.1, mreD, ftsI, mrdB
Mixed, incl. Host cell, and AAA ATPase domain: CUP56627.1, CUP56749.1, CUP56834.1, CUP56937.1, CUP56968.1, CUP56993.1, CUP57023.1
Peptidoglycan synthesis, and Septation: murF, mraZ, rsmH, CUP65413.1, penA, murE, mraY, murD, ftsW, murG, murC, ftsA, ftsZ, murA, murB
Mixed, incl. DNA integration, and DNA primase activity: upgY_1, CUP30595.1, eptA, CUP35955.1, CUP35988.1, CUP36019.1, CUP39486.1, CUP43398.1, CUP43428.1, CUP43449.1, CUP43478.1, CUP43502.1, upgZ_3, upgY_3, CUP49393.1, CUP54380.1, CUP55444.1, CUP55916.1, CUP60005.1, CUP60017.1, CUP67770.1, tetD, CUP71412.1, CUP71433.1, CUP71469.1, CUP83744.1, CUP83769.1, CUP87360.1, CUQ00589.1, CUQ00612.1, CUQ00637.1, xerD_4, CUQ00681.1, CUQ00717.1, xerC_4, CUQ04677.1, CUQ08646.1, CUQ09769.1, CUQ09784.1, CUQ09807.1, CUQ09827.1, CUQ12905.1, CUQ13186.1, CUQ17230.1, xerD_6, CUQ20999.1, CUQ22461.1, gadC, CUQ24537.1, CUQ24610.1, CUQ26400.1, hxlR_2, CUQ26448.1, CUQ26463.1, xerD_7, CUQ30132.1, xerD_8, CUQ32258.1
Mixed, incl. DNA integration, and DNA primase activity: upgY_1, CUP30595.1, CUP39486.1, CUP43398.1, CUP43428.1, CUP43449.1, CUP43478.1, CUP43502.1, upgZ_3, upgY_3, CUP49393.1, CUP55444.1, CUP55916.1, CUP60005.1, CUP60017.1, CUQ00589.1, CUQ00612.1, CUQ00637.1, xerD_4, CUQ00681.1, CUQ00717.1, xerC_4, CUQ04677.1, CUQ08646.1, CUQ09769.1, CUQ09784.1, CUQ09807.1, CUQ09827.1, CUQ12905.1, CUQ13186.1, CUQ17230.1, xerD_6, CUQ22461.1, gadC, CUQ24537.1, CUQ24610.1, CUQ26400.1, hxlR_2, CUQ26448.1, CUQ26463.1, xerD_7, CUQ30132.1, xerD_8, CUQ32258.1
Mixed, incl. NusG-like, N-terminal, and DNA primase activity: upgY_1, CUP39486.1, CUP43398.1, CUP43428.1, CUP43449.1, CUP43478.1, CUP43502.1, upgZ_3, upgY_3, CUP55444.1, CUQ00589.1, CUQ00612.1, CUQ00637.1, xerD_4, CUQ00681.1, CUQ00717.1, CUQ08646.1, CUQ09769.1, CUQ09784.1, CUQ09807.1, CUQ09827.1, CUQ22461.1, gadC, CUQ24537.1, CUQ24610.1, CUQ30132.1
Mixed, incl. NusG-like, N-terminal, and DNA primase activity: upgY_1, CUP39486.1, upgZ_3, upgY_3, CUP55444.1, CUQ00589.1, CUQ00612.1, CUQ00637.1, xerD_4, CUQ00681.1, CUQ00717.1, CUQ08646.1, CUQ09769.1, CUQ09784.1, CUQ09807.1, CUQ09827.1, CUQ22461.1, gadC, CUQ24537.1, CUQ24610.1, CUQ30132.1
Mixed, incl. NusG-like, N-terminal, and DNA primase activity: upgY_1, CUP39486.1, CUP55444.1, CUQ08646.1, CUQ09769.1, CUQ09784.1, CUQ09807.1, CUQ09827.1, CUQ22461.1, gadC, CUQ24537.1, CUQ24610.1, CUQ30132.1
Mixed, incl. Ion channel, and Amino acid permease: CUP55444.1, CUQ22461.1, gadC, CUQ24537.1, CUQ24610.1
Mur ligase, C-terminal, and Vancomycin resistance: murF, penA, murE, mraY, murD, ftsW, murG, murC, ftsA, ftsZ
HUH conjugative element mobility domain, and DNA primase activity: CUP39486.1, CUQ09769.1, CUQ09784.1, CUQ09807.1, CUQ09827.1
Peptidoglycan synthesis: mraY, murD, ftsW, murG, murC
AAA domain, and Helix-turn-helix domain: CUQ00589.1, CUQ00612.1, CUQ00637.1, xerD_4, CUQ00681.1
Chromate transport, and ParB/Sulfiredoxin: CUP43398.1, CUP43428.1, CUP43449.1, CUP43478.1, CUP43502.1
DNA integration: CUP30595.1, CUP49393.1, CUP55916.1, CUP60005.1, CUP60017.1, xerC_4, CUQ04677.1, CUQ12905.1, CUQ13186.1, CUQ17230.1, xerD_6, CUQ26400.1, xerD_7, xerD_8, CUQ32258.1
Pfam phage integrase family: CUP30595.1, CUP55916.1, xerC_4, CUQ04677.1, CUQ12905.1, CUQ13186.1, CUQ17230.1, xerD_6, xerD_7, CUQ32258.1
Core-binding (CB) domain, and Phage integrase SAM-like domain: CUP30595.1, CUQ12905.1, CUQ17230.1, xerD_6, CUQ32258.1
Mixed, incl. Histone H1-like Hc1, and Arm DNA-binding domain: CUP49393.1, CUP60005.1, CUP60017.1, CUQ26400.1, xerD_8
Mostly uncharacterized, incl. DoxX, and Protein of unknown function (DUF3575): eptA, CUP35955.1, CUP35988.1, CUP36019.1, CUP54380.1, CUP67770.1, tetD, CUP71412.1, CUP71433.1, CUP71469.1, CUP83744.1, CUP83769.1, CUP87360.1, CUQ20999.1
Mixed, incl. Nucleotidyltransferase domain, and EamA domain: CUP54380.1, CUP67770.1, CUP83744.1, CUP83769.1, CUP87360.1, CUQ20999.1
Mostly uncharacterized, incl. Inositol phosphate metabolism, and DNA integration: CUP22140.1, yjjP_1, CUP25508.1, CUP25545.1, CUP25566.1, CUP25594.1, CUP25616.1, CUP25637.1, CUP25669.1, CUP49584.1, CUP49604.1, CUP49631.1, CUP49661.1, CUP49686.1, CUP55935.1, CUP55962.1, CUP55982.1, CUP56004.1, CUP56033.1, CUP56060.1, CUP56075.1, CUP56102.1, CUP56124.1, CUP56142.1, CUP56170.1, CUP56194.1, CUP56218.1, CUP56245.1, CUP56271.1, CUP56288.1, CUP56313.1, CUP56342.1, CUP56367.1, CUP59932.1, CUP59964.1, CUP59975.1, suhB, CUP81013.1, CUP98401.1, CUP98430.1, CUQ01018.1, CUQ01043.1, aspT, CUQ02110.1, ino1, pgpA, CUQ02195.1, pgsA1, CUQ02245.1, bdhA, CUQ22443.1
Mostly uncharacterized, incl. Inositol phosphate metabolism, and Glycerophospholipid metabolism: CUP22140.1, yjjP_1, CUP49584.1, CUP49604.1, CUP49631.1, CUP49661.1, CUP49686.1, CUP55935.1, CUP55962.1, CUP55982.1, CUP56004.1, CUP56033.1, CUP56060.1, CUP56075.1, CUP56102.1, CUP56124.1, CUP56142.1, CUP56170.1, CUP56194.1, CUP56218.1, CUP56245.1, CUP56271.1, CUP56288.1, CUP56313.1, CUP56342.1, CUP56367.1, CUP59932.1, CUP59964.1, CUP59975.1, suhB, CUP81013.1, CUP98401.1, CUP98430.1, CUQ01018.1, CUQ01043.1, aspT, CUQ02110.1, ino1, pgpA, CUQ02195.1, pgsA1, CUQ02245.1, bdhA, CUQ22443.1
Mixed, incl. Inositol phosphate metabolism, and Glycerophospholipid metabolism: CUP22140.1, yjjP_1, CUP49584.1, CUP49604.1, CUP49631.1, CUP49661.1, CUP49686.1, CUP59932.1, CUP59964.1, CUP59975.1, suhB, CUP81013.1, CUP98401.1, CUP98430.1, CUQ01018.1, CUQ01043.1, aspT, CUQ02110.1, ino1, pgpA, CUQ02195.1, pgsA1, CUQ02245.1, bdhA, CUQ22443.1
Mostly uncharacterized, incl. Ami_2, and Long-chain fatty acid transporter activity: CUP49584.1, CUP49604.1, CUP49631.1, CUP49661.1, CUP49686.1, CUP59932.1, CUP59964.1, CUP59975.1, CUP98401.1, CUP98430.1, CUQ22443.1
Mixed, incl. Long-chain fatty acid transporter activity, and VirE N-terminal domain: CUP49631.1, CUP49686.1, CUP98401.1, CUP98430.1, CUQ22443.1
Mixed, incl. Inositol phosphate metabolism, and PAP2 superfamily: suhB, CUP81013.1, aspT, CUQ02110.1, ino1, pgpA, CUQ02195.1, pgsA1, CUQ02245.1, bdhA
Mixed, incl. PAP2 superfamily, and 1-butanol metabolic process: pgpA, CUQ02195.1, pgsA1, CUQ02245.1, bdhA
Mostly uncharacterized, incl. Domain of unknown function (DUF4121), and DNA methylation on adenine: CUP55935.1, CUP55962.1, CUP55982.1, CUP56004.1, CUP56033.1, CUP56060.1, CUP56075.1, CUP56102.1, CUP56124.1, CUP56142.1, CUP56170.1, CUP56194.1, CUP56218.1, CUP56245.1, CUP56271.1, CUP56288.1, CUP56313.1, CUP56342.1, CUP56367.1
Mostly uncharacterized, incl. Domain of unknown function (DUF4121), and DNA methylation on adenine: CUP56102.1, CUP56124.1, CUP56142.1, CUP56170.1, CUP56194.1, CUP56218.1, CUP56245.1, CUP56271.1, CUP56288.1, CUP56313.1, CUP56342.1, CUP56367.1
Mixed, incl. Domain of unknown function (DUF4121), and DNA methylation on adenine: CUP56102.1, CUP56124.1, CUP56142.1, CUP56170.1, CUP56194.1
Uncharacterized: CUP56271.1, CUP56288.1, CUP56313.1, CUP56342.1, CUP56367.1
Mostly uncharacterized, incl. Single-stranded DNA binding: CUP55935.1, CUP55962.1, CUP55982.1, CUP56004.1, CUP56033.1, CUP56060.1
Mixed, incl. WG containing repeat, and Gram-negative bacterial TonB protein C-terminal: CUP25508.1, CUP25545.1, CUP25566.1, CUP25594.1, CUP25616.1, CUP25637.1, CUP25669.1
Mixed, incl. HUH conjugative element mobility domain, and RNA catabolic process: CUQ32325.1, CUQ32339.1, CUQ32350.1, CUQ32365.1, CUQ32378.1, CUQ32392.1, CUQ32434.1
